Selenocysteinyl-tRNA(Sec) biosynthesis in Yoonia vestfoldensis

Class: Aminoacyl-tRNA biosynthesis. Proteins placed by automatic annotation (unreviewed entries).

Sub-pathway: L-seryl-tRNA(Sec) from L-serine and tRNA(Sec)
Step 1 of 1: serine--tRNA ligase (EC 6.1.1.11). Genes: serS (LOKVESSMR4R_01753, A0A1Y0EBS2)
  tRNA(Ser) + L-serine + ATP = L-seryl-tRNA(Ser) + AMP + diphosphate + H(+) [RHEA:12292]
  tRNA(Sec) + L-serine + ATP = L-seryl-tRNA(Sec) + AMP + diphosphate + H(+) [RHEA:42580]
